L-lysine degradation via saccharopine pathway in Cupriavidus taiwanensis LMG 19424

Class: Amino-acid degradation. Proteins placed by automatic annotation (unreviewed entries).

Sub-pathway: glutaryl-CoA from L-lysine
Step 6 of 6: dihydrolipoyllysine-residue succinyltransferase (EC 2.3.1.61). Genes: sucB (RALTA_A1869, B3R1G3)
  N(6)-[(R)-dihydrolipoyl]-L-lysyl-[protein] + succinyl-CoA = N(6)-[(R)-S(8)-succinyldihydrolipoyl]-L-lysyl-[protein] + CoA [RHEA:15213]
